Clusters of the STRING functional association network
Organism: Streptomyces cellulosae
Each line gives the genes, then the name.

GCA_000721105_00239; GCA_000721105_00772; GCA_000721105_01268; GCA_000721105_01269; GCA_000721105_01332; GCA_000721105_03434; GCA_000721105_04693 -> Mixed, incl. NB-ARC domain, and Choline metabolic process
GCA_000721105_01261; GCA_000721105_01262; GCA_000721105_01849; GCA_000721105_02267; GCA_000721105_04658; GCA_000721105_04659; GCA_000721105_04660; GCA_000721105_04661; GCA_000721105_04662; GCA_000721105_04674; GCA_000721105_04675 -> Arginine biosynthesis, and Ornithine metabolic process
GCA_000721105_04658; GCA_000721105_04659; GCA_000721105_04660; GCA_000721105_04661; GCA_000721105_04662 -> Arginine biosynthesis
GCA_000721105_00108; GCA_000721105_02872; GCA_000721105_02944; GCA_000721105_02945; GCA_000721105_03391; GCA_000721105_03394; GCA_000721105_03760; GCA_000721105_03820; GCA_000721105_05767; GCA_000721105_06310; GCA_000721105_06347; GCA_000721105_06350; GCA_000721105_08064; GCA_000721105_08069 -> Lysine biosynthesis, and Monobactam biosynthesis
GCA_000721105_03760; GCA_000721105_05767; GCA_000721105_06310; GCA_000721105_06347; GCA_000721105_08064; GCA_000721105_08069 -> Monobactam biosynthesis
GCA_000721105_02872; GCA_000721105_03391; GCA_000721105_03394; GCA_000721105_03820; GCA_000721105_06350 -> Mixed, incl. Succinyltransferase activity, and L-kynurenine metabolic process
GCA_000721105_00059; GCA_000721105_00807; GCA_000721105_00901; GCA_000721105_01645; GCA_000721105_01807; GCA_000721105_03104; GCA_000721105_04298; GCA_000721105_04392; GCA_000721105_05084; GCA_000721105_05086; GCA_000721105_05433; GCA_000721105_05834; GCA_000721105_07031; GCA_000721105_08737 -> Alanine, aspartate and glutamate metabolism
GCA_000721105_00901; GCA_000721105_03104; GCA_000721105_04298; GCA_000721105_05834; GCA_000721105_07031 -> Ornithine cyclodeaminase/mu-crystallin family, and Alanine metabolic process
GCA_000721105_00059; GCA_000721105_00807; GCA_000721105_01807; GCA_000721105_04392; GCA_000721105_05084; GCA_000721105_05086; GCA_000721105_08737 -> Mixed, incl. Aspartate ammonia-lyase activity, and Asparagine biosynthesis
GCA_000721105_00139; GCA_000721105_00164; GCA_000721105_00557; GCA_000721105_00635; GCA_000721105_00877; GCA_000721105_00982; GCA_000721105_02100; GCA_000721105_02104; GCA_000721105_02379; GCA_000721105_02400; GCA_000721105_02404; GCA_000721105_02724; GCA_000721105_02725; GCA_000721105_02757; GCA_000721105_02758; GCA_000721105_02759; GCA_000721105_02769; GCA_000721105_02770; GCA_000721105_02771; GCA_000721105_02772; GCA_000721105_02794; GCA_000721105_02822; GCA_000721105_02961; GCA_000721105_03106; GCA_000721105_03912; GCA_000721105_03990; GCA_000721105_04183; GCA_000721105_04556; GCA_000721105_04564; GCA_000721105_04565; GCA_000721105_04566; GCA_000721105_04746; GCA_000721105_04803; GCA_000721105_05448; GCA_000721105_05618; GCA_000721105_05760; GCA_000721105_06070; GCA_000721105_06209; GCA_000721105_06309; GCA_000721105_06971; GCA_000721105_07164; GCA_000721105_07444; GCA_000721105_07767; GCA_000721105_08712; GCA_000721105_08786 -> Valine, leucine and isoleucine biosynthesis, and Serine family amino acid biosynthetic process
GCA_000721105_00139; GCA_000721105_02100; GCA_000721105_02104; GCA_000721105_02404; GCA_000721105_02769; GCA_000721105_02794; GCA_000721105_02822; GCA_000721105_02961; GCA_000721105_03990; GCA_000721105_04183; GCA_000721105_04556; GCA_000721105_04564; GCA_000721105_04565; GCA_000721105_04566; GCA_000721105_04746; GCA_000721105_04803; GCA_000721105_05448; GCA_000721105_05618; GCA_000721105_06070; GCA_000721105_06209; GCA_000721105_07164; GCA_000721105_07444; GCA_000721105_07767; GCA_000721105_08786 -> Serine family amino acid biosynthetic process, and Methionine metabolic process
GCA_000721105_02100; GCA_000721105_02769; GCA_000721105_02822; GCA_000721105_02961; GCA_000721105_04556; GCA_000721105_04564; GCA_000721105_04565; GCA_000721105_04566; GCA_000721105_04746; GCA_000721105_04803; GCA_000721105_05448; GCA_000721105_06209; GCA_000721105_07164 -> L-serine metabolic process, and Threonine biosynthetic process
GCA_000721105_02100; GCA_000721105_02769; GCA_000721105_02822; GCA_000721105_02961; GCA_000721105_04556; GCA_000721105_04803; GCA_000721105_07164 -> L-serine biosynthetic process, and Serine binding
GCA_000721105_04564; GCA_000721105_04565; GCA_000721105_04566; GCA_000721105_04746; GCA_000721105_05448; GCA_000721105_06209 -> Threonine biosynthetic process, and L-threonine ammonia-lyase activity
GCA_000721105_00139; GCA_000721105_02104; GCA_000721105_02404; GCA_000721105_02794; GCA_000721105_03990; GCA_000721105_04183; GCA_000721105_05618; GCA_000721105_06070; GCA_000721105_07444; GCA_000721105_07767; GCA_000721105_08786 -> Sulfur amino acid biosynthetic process, and Hydrolase activity, acting on ether bonds
GCA_000721105_00139; GCA_000721105_02104; GCA_000721105_02404; GCA_000721105_07444; GCA_000721105_07767 -> Cystathionine gamma-lyase activity, and Hydrolase activity, acting on ether bonds
GCA_000721105_00164; GCA_000721105_00557; GCA_000721105_00635; GCA_000721105_00877; GCA_000721105_00982; GCA_000721105_02379; GCA_000721105_02400; GCA_000721105_02724; GCA_000721105_02725; GCA_000721105_02757; GCA_000721105_02758; GCA_000721105_02759; GCA_000721105_02770; GCA_000721105_02771; GCA_000721105_02772; GCA_000721105_03106; GCA_000721105_03912; GCA_000721105_05760; GCA_000721105_06309; GCA_000721105_06971; GCA_000721105_08712 -> Valine, leucine and isoleucine biosynthesis
GCA_000721105_00164; GCA_000721105_00557; GCA_000721105_00635; GCA_000721105_00877; GCA_000721105_00982; GCA_000721105_02400; GCA_000721105_02724; GCA_000721105_02725; GCA_000721105_02757; GCA_000721105_02758; GCA_000721105_02759; GCA_000721105_02770; GCA_000721105_02771; GCA_000721105_02772; GCA_000721105_05760; GCA_000721105_06309 -> Branched-chain amino acid biosynthesis, and Valine biosynthetic process
GCA_000721105_00635; GCA_000721105_00982; GCA_000721105_02724; GCA_000721105_02725; GCA_000721105_02757; GCA_000721105_02758; GCA_000721105_02759; GCA_000721105_02770; GCA_000721105_02772; GCA_000721105_05760; GCA_000721105_06309 -> Branched-chain amino acid biosynthesis
GCA_000721105_02724; GCA_000721105_02725; GCA_000721105_02759; GCA_000721105_02770; GCA_000721105_02772; GCA_000721105_05760 -> Leucine biosynthesis, and Ketol-acid reductoisomerase activity
GCA_000721105_02379; GCA_000721105_03106; GCA_000721105_03912; GCA_000721105_06971; GCA_000721105_08712 -> Dehydratase family, and Amino-transferase class IV
GCA_000721105_00170; GCA_000721105_00789; GCA_000721105_02957; GCA_000721105_04154; GCA_000721105_04262; GCA_000721105_05891; GCA_000721105_07195 -> NAD+ nucleosidase activity, and GMC oxidoreductase
GCA_000721105_02041; GCA_000721105_02117; GCA_000721105_02134; GCA_000721105_02270; GCA_000721105_02271; GCA_000721105_02272; GCA_000721105_02274; GCA_000721105_02275; GCA_000721105_03037; GCA_000721105_03103; GCA_000721105_03111; GCA_000721105_03303; GCA_000721105_03911; GCA_000721105_03969; GCA_000721105_03970; GCA_000721105_03971; GCA_000721105_03972; GCA_000721105_04143; GCA_000721105_04168; GCA_000721105_04169; GCA_000721105_04259; GCA_000721105_06396; GCA_000721105_06608; GCA_000721105_06609; GCA_000721105_06693; GCA_000721105_06780; GCA_000721105_06781; GCA_000721105_06782; GCA_000721105_06784; GCA_000721105_07019; GCA_000721105_07020; GCA_000721105_07606; GCA_000721105_07633; GCA_000721105_07634; GCA_000721105_07635; GCA_000721105_07639; GCA_000721105_07640; GCA_000721105_07642; GCA_000721105_07643; GCA_000721105_07644; GCA_000721105_07645; GCA_000721105_07646; GCA_000721105_07647; GCA_000721105_07648; GCA_000721105_07649; GCA_000721105_07650; GCA_000721105_07651; GCA_000721105_07652; GCA_000721105_07653; GCA_000721105_07654; GCA_000721105_07655; GCA_000721105_08307 -> Phenylalanine, tyrosine and tryptophan biosynthesis, and Histidine biosynthesis
GCA_000721105_02041; GCA_000721105_02134; GCA_000721105_02270; GCA_000721105_02271; GCA_000721105_02272; GCA_000721105_02274; GCA_000721105_02275; GCA_000721105_03037; GCA_000721105_03111; GCA_000721105_03303; GCA_000721105_03911; GCA_000721105_03969; GCA_000721105_03970; GCA_000721105_03971; GCA_000721105_03972; GCA_000721105_04143; GCA_000721105_04168; GCA_000721105_04169; GCA_000721105_04259; GCA_000721105_06396; GCA_000721105_06781; GCA_000721105_07019; GCA_000721105_07020; GCA_000721105_07606; GCA_000721105_07633; GCA_000721105_07634; GCA_000721105_07635; GCA_000721105_07639; GCA_000721105_08307 -> Aromatic amino acid family biosynthetic process, and Peptidase C26
GCA_000721105_02041; GCA_000721105_02134; GCA_000721105_02271; GCA_000721105_02272; GCA_000721105_02274; GCA_000721105_02275; GCA_000721105_03911; GCA_000721105_04143; GCA_000721105_04168; GCA_000721105_06781; GCA_000721105_07019; GCA_000721105_07020; GCA_000721105_07606; GCA_000721105_07633; GCA_000721105_07634; GCA_000721105_07635; GCA_000721105_07639; GCA_000721105_08307 -> Tryptophan biosynthesis, and Peptidase C26
GCA_000721105_02041; GCA_000721105_02271; GCA_000721105_02274; GCA_000721105_02275; GCA_000721105_04143; GCA_000721105_04168; GCA_000721105_06781; GCA_000721105_07633; GCA_000721105_07634; GCA_000721105_07635; GCA_000721105_07639; GCA_000721105_08307 -> Tryptophan biosynthesis, and Peptidase C26
GCA_000721105_02274; GCA_000721105_02275; GCA_000721105_04168; GCA_000721105_06781; GCA_000721105_08307 -> Chorismate binding enzyme, and Indole-3-glycerol phosphate synthase
GCA_000721105_04143; GCA_000721105_07633; GCA_000721105_07634; GCA_000721105_07635; GCA_000721105_07639 -> Tryptophan biosynthesis
GCA_000721105_02270; GCA_000721105_03037; GCA_000721105_03111; GCA_000721105_03303; GCA_000721105_03969; GCA_000721105_03970; GCA_000721105_03971; GCA_000721105_03972; GCA_000721105_04169; GCA_000721105_04259; GCA_000721105_06396 -> Chorismate metabolic process
GCA_000721105_03303; GCA_000721105_03969; GCA_000721105_03970; GCA_000721105_03971; GCA_000721105_03972 -> Chorismate biosynthetic process
GCA_000721105_02117; GCA_000721105_03103; GCA_000721105_06608; GCA_000721105_06609; GCA_000721105_06693; GCA_000721105_07640; GCA_000721105_07642; GCA_000721105_07643; GCA_000721105_07644; GCA_000721105_07645; GCA_000721105_07646; GCA_000721105_07647; GCA_000721105_07648; GCA_000721105_07649; GCA_000721105_07650; GCA_000721105_07651; GCA_000721105_07652; GCA_000721105_07653; GCA_000721105_07654; GCA_000721105_07655 -> Histidine biosynthetic process, and tRNA wobble uridine modification
GCA_000721105_02117; GCA_000721105_03103; GCA_000721105_06608; GCA_000721105_06609; GCA_000721105_07640; GCA_000721105_07644; GCA_000721105_07646; GCA_000721105_07647; GCA_000721105_07649; GCA_000721105_07650; GCA_000721105_07651 -> Histidine biosynthetic process
GCA_000721105_07644; GCA_000721105_07646; GCA_000721105_07647; GCA_000721105_07649; GCA_000721105_07650; GCA_000721105_07651 -> Histidine biosynthesis
GCA_000721105_07642; GCA_000721105_07643; GCA_000721105_07645; GCA_000721105_07648; GCA_000721105_07652; GCA_000721105_07653; GCA_000721105_07654; GCA_000721105_07655 -> Mixed, incl. tRNA wobble uridine modification, and Endoribonuclease L-PSP
GCA_000721105_00083; GCA_000721105_00166; GCA_000721105_00172; GCA_000721105_00740; GCA_000721105_00918; GCA_000721105_00919; GCA_000721105_00921; GCA_000721105_00922; GCA_000721105_00923; GCA_000721105_01331; GCA_000721105_01465; GCA_000721105_01669; GCA_000721105_01670; GCA_000721105_01834; GCA_000721105_02327; GCA_000721105_02879; GCA_000721105_03071; GCA_000721105_03460; GCA_000721105_03787; GCA_000721105_03997; GCA_000721105_04167; GCA_000721105_04486; GCA_000721105_04489; GCA_000721105_04738; GCA_000721105_04981; GCA_000721105_05098; GCA_000721105_06369; GCA_000721105_06370; GCA_000721105_06374; GCA_000721105_06375; GCA_000721105_06379; GCA_000721105_06380; GCA_000721105_06381; GCA_000721105_07221; GCA_000721105_07475; GCA_000721105_07476; GCA_000721105_07563; GCA_000721105_07696; GCA_000721105_08752; GCA_000721105_08793; GCA_000721105_08920 -> Mixed, incl. Glycolysis, and NADPH regeneration
GCA_000721105_00083; GCA_000721105_00166; GCA_000721105_00172; GCA_000721105_00740; GCA_000721105_00918; GCA_000721105_00919; GCA_000721105_00921; GCA_000721105_00922; GCA_000721105_00923; GCA_000721105_01834; GCA_000721105_02327; GCA_000721105_02879; GCA_000721105_03071; GCA_000721105_03787; GCA_000721105_03997; GCA_000721105_04167; GCA_000721105_04486; GCA_000721105_04489; GCA_000721105_04981; GCA_000721105_05098; GCA_000721105_06369; GCA_000721105_06370; GCA_000721105_06374; GCA_000721105_06375; GCA_000721105_06379; GCA_000721105_06380; GCA_000721105_06381; GCA_000721105_07475; GCA_000721105_07476; GCA_000721105_07696; GCA_000721105_08752; GCA_000721105_08793; GCA_000721105_08920 -> Glycolysis, and NADPH regeneration
GCA_000721105_00083; GCA_000721105_00172; GCA_000721105_00740; GCA_000721105_00918; GCA_000721105_00919; GCA_000721105_00921; GCA_000721105_00922; GCA_000721105_00923; GCA_000721105_01834; GCA_000721105_02327; GCA_000721105_02879; GCA_000721105_04167; GCA_000721105_04486; GCA_000721105_04489; GCA_000721105_04981; GCA_000721105_05098; GCA_000721105_06370; GCA_000721105_06374; GCA_000721105_06375; GCA_000721105_06379; GCA_000721105_06380; GCA_000721105_06381; GCA_000721105_07696; GCA_000721105_08752; GCA_000721105_08793 -> Glycolysis, and Transketolase or transaldolase activity
